EMBL GEMs Aliterella atlantica CENA595: Threonine and Lysine Metabolism
Organism: Aliterella atlantica CENA595
10 reactions and 13 genes.
The model file names no subsystems; reactions are grouped by the subsystem or pathway that their identifiers have in BiGG, VMH, KEGG or MetaCyc, so a group may be only a fragment of its pathway.

1. Aspartate kinase (ASPK), EC 2.7.2.4
   L-Aspartate + ATP <=> 4-Phospho-L-aspartate + ADP  (cytosol)
   Genes: WP_045055959.1

2. L-allo-threonine dehydrogenase (ATHRDHr), EC 1.1.1.381
   L-Allo-threonine + NADP+ <=> L-2-Amino-3-oxobutanoate + H+ + NADPH  (cytosol)
   Genes: WP_045053153.1 or WP_045057158.1

3. Diaminopimelate epimerase (DAPE), EC 5.1.1.7
   LL-2,6-Diaminoheptanedioate <=> Meso-2,6-Diaminoheptanedioate  (cytosol)
   Genes: WP_045055739.1

4. Diaminopimelate decarboxylase (DAPDC), EC 4.1.1.20
   Meso-2,6-Diaminoheptanedioate + H+ => CO2 + L-Lysine  (cytosol)
   Genes: WP_045054753.1

5. Lysine decarboxylase (LYSDC), EC 4.1.1.18
   H+ + L-Lysine => 1,5-Diaminopentane + CO2  (cytosol)
   Genes: WP_045053771.1

6. Dihydrodipicolinate synthase (DHDPS)
   L-Aspartate 4-semialdehyde + Pyruvate => 2,3-Dihydrodipicolinate + H+ + 2 H2O  (cytosol)
   Genes: WP_045056933.1

7. Dihydrodipicolinate reductase (NADPH) (DHDPRy), EC 1.3.1.26
   2,3-Dihydrodipicolinate + H+ + NADPH => NADP+ + 2,3,4,5-Tetrahydrodipicolinate  (cytosol)
   Genes: WP_045056538.1

8. Homoserine kinase (HSK), EC 2.7.1.39
   ATP + L-Homoserine => ADP + H+ + O-Phospho-L-homoserine  (cytosol)
   Genes: WP_045055941.1

9. Threonine synthase (THRS), EC 4.2.3.1
   H2O + O-Phospho-L-homoserine => Phosphate + L-Threonine  (cytosol)
   Genes: WP_045052781.1 or WP_045054771.1

10. Succinyldiaminopimelate transaminase (SDPTA), EC 2.6.1.17
   2-Oxoglutarate + N-Succinyl-LL-2,6-diaminoheptanedioate <=> L-Glutamate + N-Succinyl-2-L-amino-6-oxoheptanedioate  (cytosol)
   Genes: WP_045054039.1 or WP_045054728.1